A KEGG organism pathway
Organism: Gordonia insulae (Prokaryotes > Bacteria > Actinomycetota > Gordonia)
Projected from a reference pathway through KEGG orthologs, so not all of it need apply to this organism.

## Genes
* cwlM (D7316_03625): N-acetylmuramoyl-L-alanine amidase CwlM [K01448; EC 3.5.1.28]
* D7316_05264: N-acetylmuramoyl-L-alanine amidase [K01448; EC 3.5.1.28]
* htrA_1 (D7316_01392): Serine protease Do-like HtrA [K04771; EC 3.4.21.107]
* ppiA (D7316_03653): Peptidyl-prolyl cis-trans isomerase A [K03767; EC 5.2.1.8]
* mprF (D7316_05020): Phosphatidylglycerol lysyltransferase [K14205; EC 2.3.2.3]

This pathway is Cationic antimicrobial peptide (CAMP) resistance - Gordonia insulae.
KEGG pathway gom01503
Class: Human Diseases > Drug resistance: antimicrobial
